EMBL GEMs Chryseobacterium wanjuense DSM 17724, a genome-scale metabolic model of Chryseobacterium wanjuense DSM 17724: subsystems with one or two reactions
The model file names no subsystems; reactions are grouped by the subsystem or pathway that their identifiers have in BiGG, VMH, KEGG or MetaCyc, so a group may be only a fragment of its pathway.

1. 2 succinyl 6 hydroxy 2 4 cyclohexadiene 1 carboxylate synthase, EC 2.2.1.9, 2.5.1.64, 4.1.1.71
   2-Oxoglutarate + H+ + Isochorismate => 2-Succinyl-6-hydroxy-2,4-cyclohexadiene-1-carboxylate + CO2 + Pyruvate  (cytosol)
   Genes: WP_089794233.1
Subsystem: Ubiquinone and other terpenoid-quinone biosynthesis

1. 3 Hydroxyacyl ACPCoA Transacylase
   (R)-3-Hydroxydecanoyl-[acyl-carrier protein] + CoA <=> Acyl carrier protein + (R)-Hydroxydecanoyl-CoA  (cytosol)
2. 3R  3 Hydroxyacyl CoANADP oxidoreductase, EC 1.1.1.36
   3-Oxodecanoyl-CoA + H+ + NADPH <=> NADP+ + (R)-Hydroxydecanoyl-CoA  (cytosol)
   Genes: WP_089790799.1
Subsystem: PHAs Metabolism

1. 3-oxoadipyl-CoA thiolase, EC 2.3.1.174
   CoA + 3-Oxoadipyl-CoA => Acetyl-CoA + Succinyl-CoA  (cytosol)
   Genes: WP_089793018.1
Subsystem: Benzoate degradation

1. Phosphoacetylglucosamine mutase, EC 5.4.2.3
   N-Acetyl-D-glucosamine 6-phosphate <=> N-Acetyl-D-glucosamine 1-phosphate  (cytosol)
Subsystem: Aminosugars metabolism

1. Deoxycytidine kinase, EC 2.7.1.145, 2.7.1.213, 2.7.1.74
   ATP + Deoxycytidine => ADP + DCMP + H+  (cytosol)
   Genes: WP_089790823.1
Subsystem: Nucleotides and nucleic acids

1. Adenylate kinase (d form)
   DAMP + DATP <=> 2 DADP  (cytosol)
   Genes: WP_089795035.1
2. Sulfate adenylyltransferase, EC 2.7.7.4
   ATP + H+ + Sulfate => Adenosine 5'-phosphosulfate + Diphosphate  (cytosol)
   Genes: WP_089792336.1 and WP_089792338.1
Subsystem: Nucleotides

1. 4 amino 5 hydroxymethyl 2 methylpyrimidine synthetase
   5-amino-1-(5-phospho-D-ribosyl)imidazole + H2O => 4-Amino-5-hydroxymethyl-2-methylpyrimidine + Glycolaldehyde + 0.5 O2 + Phosphate  (cytosol)
   Genes: WP_089794465.1
Subsystem: Coenzymes and prosthetic groups

1. Phosphoribosylaminoimidazole carboxylase, EC 4.1.1.21
   5-amino-1-(5-phospho-D-ribosyl)imidazole + CO2 <=> 5-amino-1-(5-phospho-D-ribosyl)imidazole-4-carboxylate + H+  (cytosol)
   Genes: WP_089790538.1 and WP_089790544.1
Subsystem: IMP Biosynthesis

1. Pyruvate dehydrogenase (dihydrolipoamide dehydrogenase) reversible, EC 1.8.1.4
   NAD+ + Dihydrolipoamide => H+ + NADH + Lipoamide  (cytosol)
   Genes: WP_089791002.1
2. Oxoglutarate dehydrogenase (lipoamide), EC 1.2.4.2
   2-Oxoglutarate + H+ + Lipoamide <=> CO2 + S Succinyldihydrolipoamide  (cytosol)
   Genes: WP_089791043.1
Subsystem: TCA cycle

1. Alcohol dehydrogenase  glycerol  NADP, EC 1.1.1.72
   D-Glyceraldehyde + H+ + NADPH => Glycerol + NADP+  (cytosol)
   Genes: WP_089790863.1
Subsystem: Glycerolipid metabolism

1. Peroxidase (multiple substrates), EC 1.11.1.7
   Hydrogen peroxide + Methanol => Formaldehyde + 2 H2O  (cytosol)
   Genes: WP_089790218.1
2. Aldehyde dehydrogenase  formaldehyde  NAD, EC 1.2.1.46
   Formaldehyde + H2O + NAD+ => Formate + 2 H+ + NADH  (cytosol)
   Genes: WP_089789873.1
Subsystem: Redox Metabolism

1. Aldehyde dehydrogenase (indole-3-acetaldehyde, NAD), EC 1.2.1.3
   H2O + NAD+ + Indole 3 acetaldehyde => 2 H+ + NADH + Indole 3 acetate  (cytosol)
2. Tryptophan transaminase, EC 2.6.1.27
   2-Oxoglutarate + L-Tryptophan <=> L-Glutamate + Indolepyruvate  (cytosol)
   Genes: WP_089791212.1
Subsystem: Tryptophan metabolism

1. Allantoin transport in via proton symport
   Allantoin [extracellular space] + H+ [extracellular space] <=> Allantoin [cytosol] + H+ [cytosol]
2. Deoxyadenosine kinase, EC 2.7.1.76
   ATP + Deoxyadenosine => ADP + DAMP + H+  (cytosol)
   Genes: WP_089790823.1
Subsystem: Purine metabolism

1. Amylose hydrolysis by alpha-1,4-amylase
   199 H2O + Amylose (n=300 repeat units, alpha-1,4-glc) => 100 D-Glucose + 100 Maltose  (extracellular space)
   Genes: WP_089792154.1
Subsystem: Starch metabolism

1. Anthranilate synthase 2, EC 4.1.3.27
   Chorismate + Ammonium => Anthranilate + H+ + H2O + Pyruvate  (cytosol)
   Genes: WP_089792297.1 and WP_089792299.1
Subsystem: Phenylalanine, tyrosine and tryptophan biosynthesis

1. Adenosine 5'-phosphosulfate reductase;, EC 1.8.4.10
   Adenosine 5'-phosphosulfate + Reduced thioredoxin => AMP + 2 H+ + Sulfite + Oxidized thioredoxin  (cytosol)
   Genes: WP_089792340.1
2. Sulfite reductase (menaquinol) periplasmic
   3 Menaquinol 8 [cytosol] + 2 H+ [periplasm] + Sulfite [periplasm] => 3 Menaquinone 8 [cytosol] + 3 H2O [periplasm] + Hydrogen sulfide [periplasm]
Subsystem: Sulfur metabolism

1. Arginase, EC 3.5.3.1
   L-Arginine + H2O => Ornithine + Urea  (cytosol)
   Genes: WP_089791020.1
Subsystem: Urea cycle/amino group metabolism

1. Beta-glucosidase, EC 3.2.1.74
   H2O + Cellobiose => 2 D-Glucose  (cytosol)
   Genes: WP_089790731.1 or WP_089792721.1
2. Alpha,alpha-trehalase, EC 3.2.1.28
   H2O + Trehalose => 2 D-Glucose  (extracellular space)
   Genes: WP_089790148.1
Subsystem: Starch and sucrose metabolism

1. Cyanophycinase
   2 H2O + Cyanophycin (multi-Larginyl-poli [L--aspartic acid]) polimer (n+2) => L-Arginine + L-Aspartate + Cyanophycin (multi-Larginyl-poli [L--aspartic acid]) polimer (n)  (cytosol)
   Genes: WP_089792763.1
2. Cyanophycin sinthetase
   L-Arginine + L-Aspartate + 2 ATP + Cyanophycin (multi-Larginyl-poli [L--aspartic acid]) polimer (n) => 2 ADP + 2 H+ + 2 Phosphate + Cyanophycin (multi-Larginyl-poli [L--aspartic acid]) polimer (n+2)  (cytosol)
   Genes: WP_089791030.1
Subsystem: cyanophycin metabolism

1. L-cysteine, EC 4.2.1.22
   Hydrogen sulfide + L-Serine => L-Cysteine + H2O  (cytosol)
   Genes: WP_089791142.1
2. Glycine-cleavage complex, EC 1.4.4.2
   Glycine + H+ + Lipoylprotein => CO2 + S Aminomethyldihydrolipoylprotein  (cytosol)
Subsystem: Glycine, serine and threonine metabolism

1. Menauinol oxidase  72 protons
   4 H+ [cytosol] + 0.5 O2 [cytosol] + Menaquinol 7 [cytosol] => H2O [cytosol] + 4 H+ [extracellular space] + Menaquinone 7 [cytosol]
2. NADH dehydrogenase  Menaquinone 7  no proton
   H+ + NADH + Menaquinone 7 => NAD+ + Menaquinol 7  (cytosol)
   Genes: WP_089791204.1
Subsystem: Membrane bioenergetics

1. D amino acid oxidase, EC 1.4.3.3
   D-Alanine + H2O + O2 => Hydrogen peroxide + Ammonium + Pyruvate  (cytosol)
   Genes: WP_089795821.1
2. G glutamyltransferase, EC 2.3.2.2
   L-Alanine + Reduced glutathione => Cys-Gly + 5 L Glutamyl L alanine  (cytosol)
   Genes: WP_089792263.1
Subsystem: Other Amino Acid Metabolism

1. Dihydroneopterin aldolase
   Dihydroneopterin => Glycolaldehyde + 2 Amino 4 hydroxy 6 hydroxymethyl 7 8 dihydropteridine  (cytosol)
   Genes: WP_089790117.1
2. Dihydropteroate synthase
   4-Aminobenzoate + 2 Amino 4 hydroxy 6 hydroxymethyl 7 8 dihydropteridine => Dihydropteroate + H2O  (cytosol)
   Genes: WP_089790192.1
Subsystem: Folate biosynthesis

1. DHORD3, EC 1.3.3.1
   (S)-Dihydroorotate + Menaquinone 6 <=> Orotate + Menaquinol 6  (cytosol)
   Genes: WP_089793645.1
Subsystem: UTP/CTP de novo Synthesis

1. 1,2-Dihydroxy-1,2-dihydrophenylacetyl-CoA Hydratase/Isomerase/Ketothiolase complex
   CoA + 2 H2O + 1,2-Dihydroxy-1,2-dihydrophenylacetyl-CoA => (3S)-3-Hydroxyadipyl-CoA + Acetyl-CoA + H+ + H2  (cytosol)
   Genes: WP_089793006.1 and WP_089793018.1 and WP_089793028.1
Subsystem: Phenylacetyl-CoA pathway

1. Decaprenyl synthase, EC 2.5.1.91
   Farnesyl diphosphate + 7 Isopentenyl diphosphate => 7 Diphosphate + All trans Decaprenyl diphosphate  (cytosol)
   Genes: WP_089794627.1
2. Undecaprenyl-diphosphate synthase
   Isopentenyl diphosphate + All trans Decaprenyl diphosphate => Diphosphate + Undecaprenyl diphosphate  (cytosol)
   Genes: WP_089794627.1
Subsystem: Polyprenyl Metabolism

1. FAS200
   3 H+ + Malonyl-CoA + 2 NADPH + Octadecanoate (n-C18:0) => CO2 + CoA + H2O + 2 NADP+ + Arachidic acid  (cytosol)
Subsystem: Fatty Acid Metabolism

1. Galactose 1 phosphate uridylyltransferase, EC 2.7.7.64
   Alpha-D-Galactose 1-phosphate + H+ + UTP <=> Diphosphate + UDPgalactose  (cytosol)
   Genes: WP_089791585.1
Subsystem: Galactose metabolism

1. Glycine cleavage complex, EC 2.1.2.10
   5,6,7,8-Tetrahydrofolate + S Aminomethyldihydrolipoylprotein => 5,10-Methylenetetrahydrofolate + Ammonium + Dihydrolipolprotein  (cytosol)
   Genes: WP_089792224.1 or (WP_089792224.1 and WP_089792914.1)
Subsystem: One carbon pool by folate

1. Glucan hydrolysis by beta-1,4- and beta-1,3 glucosidase
   3 H2O + Beta-1,3/1,4-glucan (Barley, n=4, Glc beta1->3,4 Glc) => 4 D-Glucose  (cytosol)
   Genes: WP_089790731.1 or WP_089791400.1 or WP_089792721.1
2. Glucan hydrolysis by beta-1,4- and beta-1,3 glucosidase
   5 H2O + Beta-1,3/1,4-glucan (Barley, n=6, Glc beta1->3,4 Glc) => 6 D-Glucose  (cytosol)
   Genes: WP_089790731.1 or WP_089791400.1 or WP_089792721.1
Subsystem: Glucan Metabolism

1. Glycolate dehydrogenase (NAD), EC 1.1.1.79
   Glyoxylate + H+ + NADH => Glycolate + NAD+  (cytosol)
   Genes: WP_089790852.1 or WP_089791221.1
2. Glycolate dehydrogenase (NADP), EC 1.1.1.79
   Glyoxylate + H+ + NADPH => Glycolate + NADP+  (cytosol)
   Genes: WP_089790852.1
Subsystem: Glyoxylate Metabolism

1. Glycogen hydrolysis by samylases
   1124 H2O + Glycogen (n=1500 repeat units) (glc alpha 1,4/6 glc) => 750 D-Glucose + 375 Maltose  (extracellular space)
   Genes: WP_089792154.1
Subsystem: Glycogen Metabolism

1. Glycine oxidase, EC 1.4.3.19, 1.4.3.3
   Glycine + H2O + O2 => Glyoxylate + Hydrogen peroxide + Ammonium  (cytosol)
   Genes: WP_089795821.1
Subsystem: Glyoxylate and dicarboxylate metabolism

1. Glyoxalase I; Ni-dependent, EC 4.4.1.5
   (R)-S-Lactoylglutathione <=> Reduced glutathione + Methylglyoxal  (cytosol)
   Genes: WP_089790687.1
Subsystem: Calvin cycle/Pentose phosphate pathway

1. Glutathione peridoxase, EC 1.11.1.9
   2 Reduced glutathione + Hydrogen peroxide => Oxidized glutathione + 2 H2O  (cytosol)
   Genes: WP_089791131.1
2. 5-Oxoproline amidohydrolase (ATP-hydrolysing) (ir), EC 3.5.2.9
   ATP + 2 H2O + 5-Oxoproline => ADP + L-Glutamate + H+ + Phosphate  (cytosol)
Subsystem: Glutathione metabolism

1. Hydroxymethylglutaryl-CoA lyase, EC 4.1.3.4
   Hydroxymethylglutaryl CoA => Acetoacetate + Acetyl-CoA  (cytosol)
   Genes: WP_089793840.1
Subsystem: Terpenoid backbone biosynthesis

1. B-ketoacyl synthetase (palmitate, n-C16:0), EC 2.3.1.85
   Acetyl-CoA + 20 H+ + 7 Malonyl-CoA + 14 NADPH => 7 CO2 + 8 CoA + 6 H2O + Hexadecanoate (n-C16:0) + 14 NADP+  (cytosol)
   Genes: WP_089790578.1 and WP_089793633.1
Subsystem: Fatty acid elongation

1. LDH D1
   D-Lactate + Menaquinone 6 => Pyruvate + Menaquinol 6  (cytosol)
2. NADPHQR
   H+ + NADPH + Menaquinone 6 => NADP+ + Menaquinol 6  (cytosol)
   Genes: WP_089795223.1
Subsystem: Respiratory chain

1. Laminaribiase
   H2O + Laminaribiose => 2 D-Glucose  (cytosol)
   Genes: WP_089790731.1 or WP_089792721.1
2. Laminarinase (extracellular)
   14 H2O + Laminarin (n=30 repeat units, beta -1,3 glc) => 15 Laminaribiose  (extracellular space)
   Genes: WP_089791400.1
Subsystem: Laminarine Metabolism

1. NAPRTase, EC 2.4.2.11
   H+ + Nicotinate + 5-Phospho-alpha-D-ribose 1-diphosphate => Nicotinate D-ribonucleotide + Diphosphate  (cytosol)
   Genes: WP_089793333.1
Subsystem: Nicotinate and nicotinamide metabolism

1. Ammomnium proton dissociation
   H+ + Ammonia <=> Ammonium  (cytosol)
   Genes: none (spontaneous)
Subsystem: Other

1. Nucleoside-triphosphatase (ATP), EC 3.6.4.9
   ATP + H2O => ADP + H+ + Phosphate  (cytosol)
   Genes: WP_089790381.1 or WP_089791440.1 or WP_089793598.1
2. ATP maintenance requirement, EC 3.6.1.15, 3.6.1.3, 3.6.1.5
   ATP + H2O => ADP + H+ + Phosphate  (cytosol)
   Genes: none (spontaneous)
Subsystem: Biomass and maintenance functions

1. NTRARz
   Nitrate + Reduced thioredoxin => H2O + Nitrite + Oxidized thioredoxin  (cytosol)
   Genes: WP_089791414.1
Subsystem: Nitrite metabolism

1. Rhamnosyltransferase (LPS O16 antigen biosynthesis)
   DTDP-L-rhamnose + Undecaprenyl diphospho N-acetyl-glucosamine => DTDP + H+ + Rhamanosyl-N-acetylglucosamyl-undecaprenyl diphosphate  (cytosol)
   Genes: WP_089791047.1
Subsystem: Arabinogalactan biosynthesis

1. Oxalate decarboxylase, EC 4.1.1.2
   H+ + Oxalate => CO2 + Formate  (cytosol)
   Genes: WP_089790631.1 or WP_089791192.1
Subsystem: Photorespiration/Glyoxylate Degredation

1. Phenylacetic acid transport via outer membrane porin
   Phenylacetic acid [extracellular space] <=> Phenylacetic acid [periplasm]
   Genes: WP_089790058.1
Subsystem: Aromatic Acid Breakdown

1. Phenylacetyl-CoA oxygenase/reductase
   H2 + O2 + Phenylacetyl-CoA => 1,2-Dihydroxy-1,2-dihydrophenylacetyl-CoA  (cytosol)
   Genes: WP_089793031.1 and WP_089793032.1 and WP_089793034.1 and WP_089793036.1 and WP_089793038.1
Subsystem: Phenylalanine metabolism

1. Propionyl-CoA carboxylase, EC 6.4.1.3
   ATP + Bicarbonate + Propanoyl-CoA => ADP + H+ + (S)-Methylmalonyl-CoA + Phosphate  (cytosol)
Subsystem: Propanoate metabolism

1. Polyphosphate kinase
   ATP + Diphosphate => ADP + Inorganic triphosphate  (cytosol)
   Genes: WP_089790289.1 or WP_089790380.1
2. Polyphosphate kinase
   ATP + Phosphate => ADP + Diphosphate  (cytosol)
   Genes: WP_089790289.1 or WP_089790380.1
Subsystem: Respiration

1. Pyridoxine oxidase, EC 1.4.3.5
   O2 + Pyridoxine => Hydrogen peroxide + Pyridoxal  (cytosol)
   Genes: WP_089790265.1 or WP_089792207.1
Subsystem: Vitamin B6 metabolism

1. Pyridoxal oxidase, EC 1.4.3.5
   2 Hydrogen peroxide + Pyridoxamine => 2 H2O + Ammonium + 0.5 O2 + Pyridoxal  (cytosol)
   Genes: WP_089790265.1
Subsystem: Pyridoxine Metabolism

1. RBK Dr, EC 2.7.1.16, 2.7.1.47
   ATP + D-Ribulose => ADP + H+ + D-Ribulose 5-phosphate  (cytosol)
Subsystem: Pentose and glucuronate interconversions

1. D sorbitol transport in via proton symport
   H+ [extracellular space] + D-Sorbitol [extracellular space] => H+ [cytosol] + D-Sorbitol [cytosol]
   Genes: WP_089791593.1
Subsystem: Secondary transporters

1. DTDP-4-dehydrorhamnose reductase, EC 1.1.1.133
   DTDP-L-rhamnose + NADP+ <=> DTDP-4-dehydro-6-deoxy-L-mannose + H+ + NADPH  (cytosol)
   Genes: WP_089794639.1
Subsystem: Lipopolysaccharide biosynthesis

1. Hydrogen peroxide reductase (thioredoxin), EC 1.11.1.16
   Hydrogen peroxide + Reduced thioredoxin => 2 H2O + Oxidized thioredoxin  (cytosol)
   Genes: (WP_089790587.1 and WP_089795525.1) or (WP_089793900.1 and WP_089794983.1)
Subsystem: Cofactor and Prosthetic Group Metabolism

1. Urease, EC 3.5.1.5
   2 H+ + H2O + Urea => CO2 + 2 Ammonium  (cytosol)
Subsystem: UREA CYCLE